UMP biosynthesis via de novo pathway in Roseibium aggregatum

Class: Pyrimidine metabolism. Proteins placed by automatic annotation (unreviewed entries).

Sub-pathway: (S)-dihydroorotate from bicarbonate
Step 1 of 3: carbamoyl-phosphate synthase (glutamine-hydrolyzing) (EC 6.3.5.5); glutaminase (EC 3.5.1.2). Genes: carA (LAL4801_01976, A0A0M6Y0B0)
  hydrogencarbonate + L-glutamine + 2 ATP + H2O = carbamoyl phosphate + L-glutamate + 2 ADP + phosphate + 2 H(+) [RHEA:18633]
  L-glutamine + H2O = L-glutamate + NH4(+) [RHEA:15889]
Step 1 of 3: carbamoyl-phosphate synthase (glutamine-hydrolyzing) (EC 6.3.5.5); carbamoyl-phosphate synthase (ammonia) (EC 6.3.4.16). Genes: carB (LAL4801_01979, A0A0M6Y2H9)
  hydrogencarbonate + L-glutamine + 2 ATP + H2O = carbamoyl phosphate + L-glutamate + 2 ADP + phosphate + 2 H(+) [RHEA:18633]
  hydrogencarbonate + NH4(+) + 2 ATP = carbamoyl phosphate + 2 ADP + phosphate + 2 H(+) [RHEA:18029]
Step 2 of 3: aspartate carbamoyltransferase (EC 2.1.3.2). Genes: pyrB (LAL4801_00293, A0A0M6XWI5)
  carbamoyl phosphate + L-aspartate = N-carbamoyl-L-aspartate + phosphate + H(+) [RHEA:20013]
Step 3 of 3: dihydroorotase (EC 3.5.2.3). Genes: pyrC_2 (LAL4801_05905, A0A0M6YD62)
  (S)-dihydroorotate + H2O = N-carbamoyl-L-aspartate + H(+) [RHEA:24296]

Sub-pathway: orotate from (S)-dihydroorotate (quinone route)
Step 1 of 1: dihydroorotate dehydrogenase (quinone) (EC 1.3.5.2). Genes: pyrD_1 (LAL4801_03622, A0A0M6Y644)
  (S)-dihydroorotate + a quinone = orotate + a quinol [RHEA:30187]

Sub-pathway: UMP from orotate
Step 1 of 2: orotate phosphoribosyltransferase (EC 2.4.2.10). Genes: pyrE_1 (LAL4801_00017, A0A0M6XYA0), pyrE_2 (LAL4801_05904, A0A0M6YBI6)
  orotidine 5'-phosphate + diphosphate = orotate + 5-phospho-alpha-D-ribose 1-diphosphate [RHEA:10380]
Step 2 of 2: orotidine-5'-phosphate decarboxylase (EC 4.1.1.23). Genes: pyrF (LAL4801_04947, A0A0M6Y9Y7)
  orotidine 5'-phosphate + H(+) = UMP + CO2 [RHEA:11596]

Not placed at a step:
Member. Genes: pyrD_2 (LAL4801_05907, A0A0M6YBI3)
  (S)-dihydroorotate + A = orotate + AH2 [RHEA:18073]
